L-valine biosynthesis in Bifidobacterium primatium

Class: Amino-acid biosynthesis. Proteins placed by automatic annotation (unreviewed entries).

Sub-pathway: L-valine from pyruvate
Step 1 of 4: acetolactate synthase (EC 2.2.1.6). Genes: CS006_02475 (A0A2M9HB45), CS006_02470 (A0A2M9HB50)
  2 pyruvate + H(+) = (2S)-2-acetolactate + CO2 [RHEA:25249]
Step 2 of 4: ketol-acid reductoisomerase (NADP(+)) (EC 1.1.1.86); ketol-acid reductoisomerase [NAD(P)(+)] (EC 1.1.1.383). Genes: ilvC (CS006_03180, A0A2M9HBG3), ilvC (CS006_03185, A0A2M9HBJ2)
  (2R)-2,3-dihydroxy-3-methylbutanoate + NADP(+) = (2S)-2-acetolactate + NADPH + H(+) [RHEA:22068]
  (2R,3R)-2,3-dihydroxy-3-methylpentanoate + NADP(+) = (S)-2-ethyl-2-hydroxy-3-oxobutanoate + NADPH + H(+) [RHEA:13493]
Step 3 of 4: dihydroxy-acid dehydratase (EC 4.2.1.9). Genes: ilvD (CS006_09535, A0A2M9H7K1)
  (2R)-2,3-dihydroxy-3-methylbutanoate = 3-methyl-2-oxobutanoate + H2O [RHEA:24809]
  (2R,3R)-2,3-dihydroxy-3-methylpentanoate = (S)-3-methyl-2-oxopentanoate + H2O [RHEA:27694]
Step 4 of 4: branched-chain-amino-acid transaminase (EC 2.6.1.42). Genes: CS006_07000 (A0A2M9H853)
  L-leucine + 2-oxoglutarate = 4-methyl-2-oxopentanoate + L-glutamate [RHEA:18321]
  L-isoleucine + 2-oxoglutarate = (S)-3-methyl-2-oxopentanoate + L-glutamate [RHEA:24801]
  L-valine + 2-oxoglutarate = 3-methyl-2-oxobutanoate + L-glutamate [RHEA:24813]
